One subsystem of EMBL GEMs Chlorobium phaeovibrioides DSM 265, a genome-scale metabolic model of Chlorobium phaeovibrioides DSM 265: 71 reactions and 19 genes.
The model file names no subsystems; reactions are grouped by the subsystem or pathway that their identifiers have in BiGG, VMH, KEGG or MetaCyc, so a group may be only a fragment of its pathway.

reaction | equation | compartment | EC | gene rule | PMID
1,2 diacylglycerol transport via flipping (periplasm to cytoplasm, n-C12:0) | 1,2-Diacyl-sn-glycerol (didodecanoyl, n-C12:0) [periplasm] -> 1,2-Diacyl-sn-glycerol (didodecanoyl, n-C12:0) [cytosol] | several | - | - | -
1,2 diacylglycerol transport via flipping (periplasm to cytoplasm, n-C14:0) | 1,2-Diacyl-sn-glycerol (ditetradecanoyl, n-C14:0) [periplasm] -> 1,2-Diacyl-sn-glycerol (ditetradecanoyl, n-C14:0) [cytosol] | several | - | - | -
1,2 diacylglycerol transport via flipping (periplasm to cytoplasm, n-C14:1) | 1,2-Diacyl-sn-glycerol (ditetradec-7-enoyl, n-C14:1) [periplasm] -> 1,2-Diacyl-sn-glycerol (ditetradec-7-enoyl, n-C14:1) [cytosol] | several | - | - | -
1,2 diacylglycerol transport via flipping (periplasm to cytoplasm, n-C16:1) | 1,2-Diacyl-sn-glycerol (dihexadec-9-enoyl, n-C16:1) [periplasm] -> 1,2-Diacyl-sn-glycerol (dihexadec-9-enoyl, n-C16:1) [cytosol] | several | - | - | -
1,2 diacylglycerol transport via flipping (periplasm to cytoplasm, n-C18:0) | 1,2-Diacyl-sn-glycerol (dioctadecanoyl, n-C18:0) [periplasm] -> 1,2-Diacyl-sn-glycerol (dioctadecanoyl, n-C18:0) [cytosol] | several | - | - | -
1,2 diacylglycerol transport via flipping (periplasm to cytoplasm, n-C18:1) | 1,2-Diacyl-sn-glycerol (dioctadec-11-enoyl, n-C18:1) [periplasm] -> 1,2-Diacyl-sn-glycerol (dioctadec-11-enoyl, n-C18:1) [cytosol] | several | - | - | -
2-Acyl-sn-glycero-3-phosphoethanolamine (n-C14:1) transporter via facilitated diffusion (periplasm) | 2-Acyl-sn-glycero-3-phosphoethanolamine (n-C14:1) [periplasm] -> 2-Acyl-sn-glycero-3-phosphoethanolamine (n-C14:1) [cytosol] | several | - | - | -
2-Acyl-sn-glycero-3-phosphoglycerol (n-C14:0) transporter via facilitated diffusion (periplasm) | 2-Acyl-sn-glycero-3-phosphoglycerol (n-C14:0) [periplasm] -> 2-Acyl-sn-glycero-3-phosphoglycerol (n-C14:0) [cytosol] | several | - | - | -
2-Acyl-sn-glycero-3-phosphoglycerol (n-C14:1) transporter via facilitated diffusion (periplasm) | 2-Acyl-sn-glycero-3-phosphoglycerol (n-C14:1) [periplasm] -> 2-Acyl-sn-glycero-3-phosphoglycerol (n-C14:1) [cytosol] | several | - | - | -
2-Acyl-sn-glycero-3-phosphoglycerol (n-C16:0) transporter via facilitated diffusion (periplasm) | 2-Acyl-sn-glycero-3-phosphoglycerol (n-C16:0) [periplasm] -> 2-Acyl-sn-glycero-3-phosphoglycerol (n-C16:0) [cytosol] | several | - | - | -
2-Acyl-sn-glycero-3-phosphoglycerol (n-C18:1) transporter via facilitated diffusion (periplasm) | 2-Acyl-sn-glycero-3-phosphoglycerol (n-C18:1) [periplasm] -> 2-Acyl-sn-glycero-3-phosphoglycerol (n-C18:1) [cytosol] | several | - | - | -
H+/Isovalerate symport (periplasm) | H+ [periplasm] + 3-Methylbutanoic acid [periplasm] -> H+ [cytosol] + 3-Methylbutanoic acid [cytosol] | several | - | WP_011889792.1 | -
Na+/Isovalerate symport (periplasm) | Sodium [periplasm] + 3-Methylbutanoic acid [periplasm] -> Sodium [cytosol] + 3-Methylbutanoic acid [cytosol] | several | - | WP_011889792.1 | -
Acetate reversible transport via proton symport (periplasm) | Acetate [periplasm] + H+ [periplasm] <-> Acetate [cytosol] + H+ [cytosol] | several | - | WP_011889792.1 | -
Na+/Acetate symport (periplasm) | Acetate [periplasm] + Sodium [periplasm] <-> Acetate [cytosol] + Sodium [cytosol] | several | - | WP_011889792.1 or WP_011890884.1 | -
Arsenite transporter via sodium antiport (periplasm) | Arsenite [cytosol] + Sodium [periplasm] -> Sodium [cytosol] + Arsenite [periplasm] | several | - | WP_011890720.1 | -
Butyrate transport via proton symport, reversible (periplasm) | Butyrate (n-C4:0) [periplasm] + H+ [periplasm] <-> Butyrate (n-C4:0) [cytosol] + H+ [cytosol] | several | - | WP_011889792.1 | -
Butyrate transport via sodium symport (periplasm) | Butyrate (n-C4:0) [periplasm] + Sodium [periplasm] -> Butyrate (n-C4:0) [cytosol] + Sodium [cytosol] | several | - | WP_011889792.1 | -
CO2 transporter via diffusion (periplasm) | CO2 [periplasm] <-> CO2 [cytosol] | several | - | none (spontaneous) | -
Ethanol reversible transport via diffusion (periplasm) | Ethanol [periplasm] <-> Ethanol [cytosol] | several | - | none (spontaneous) | -
Iron (II) transport via ABC system (GTP) (periplasm) | GTP [cytosol] + H2O [cytosol] + Fe2+ [periplasm] -> Fe2+ [cytosol] + GDP [cytosol] + H+ [cytosol] + Phosphate [cytosol] | several | - | WP_011890750.1 | -
Iron (III) transport via ABC system (GTP) (periplasm) | GTP [cytosol] + H2O [cytosol] + Fe3+ [periplasm] -> Fe3+ [cytosol] + GDP [cytosol] + H+ [cytosol] + Phosphate [cytosol] | several | - | WP_011890750.1 | -
Glycolate transport via sodium symport (periplasm) | Glycolate [periplasm] + Sodium [periplasm] -> Glycolate [cytosol] + Sodium [cytosol] | several | - | WP_011890884.1 | -
Glycerol transport via channel (periplasm) | Glycerol [cytosol] <-> Glycerol [periplasm] | several | - | none (spontaneous) | -
Guanine transport in via proton symport (periplasm) | Guanine [periplasm] + H+ [periplasm] -> Guanine [cytosol] + H+ [cytosol] | several | - | WP_041470199.1 | -
H2O transport via diffusion (periplasm) | H2O [periplasm] <-> H2O [cytosol] | several | - | none (spontaneous) | -
Hydrogen transport diffusion (periplasm) | H2 [periplasm] <-> H2 [cytosol] | several | - | none (spontaneous) | -
Hexanoate transport via proton symport, reversible (periplasm) | H+ [periplasm] + Hexanoate (n-C6:0) [periplasm] <-> H+ [cytosol] + Hexanoate (n-C6:0) [cytosol] | several | - | - | -
Hypoxanthine transport in via proton symport (periplasm) | H+ [periplasm] + Hypoxanthine [periplasm] -> H+ [cytosol] + Hypoxanthine [cytosol] | several | - | WP_041470199.1 | -
Indole transport via proton symport, irreversible (periplasm) | H+ [cytosol] + Indole [cytosol] -> H+ [periplasm] + Indole [periplasm] | several | - | WP_011889972.1 or (WP_011889972.1 and WP_011889973.1) or (WP_011889972.1 and WP_011889973.1 and WP_011890337.1) | -
Na+/myo-inositol symporter (periplasm) | Myo-Inositol [periplasm] + Sodium [periplasm] -> Myo-Inositol [cytosol] + Sodium [cytosol] | several | - | WP_011890884.1 | -
KDO(2)-lipid IV A transport via ABC system (periplasm) | ATP [cytosol] + H2O [cytosol] + KDO(2)-lipid IV(A) [cytosol] -> ADP [cytosol] + H+ [cytosol] + Phosphate [cytosol] + KDO(2)-lipid IV(A) [periplasm] | several | - | WP_011889913.1 | -
Methanol reversible transport via diffusion (periplasm) | Methanol [periplasm] <-> Methanol [cytosol] | several | - | none (spontaneous) | -
Ammonium transport out via K+ antiport (periplasm) | Potassium [cytosol] + Ammonium [periplasm] -> Ammonium [cytosol] + Potassium [periplasm] | several | - | WP_011889415.1 | -
Nitrate transport in via proton symport (periplasm) | H+ [periplasm] + Nitrate [periplasm] -> H+ [cytosol] + Nitrate [cytosol] | several | - | - | -
Oxalate:Formate antiporter (periplasm) | Formate [cytosol] + Oxalate [periplasm] <-> Oxalate [cytosol] + Formate [periplasm] | several | - | - | -
Phosphatidate transport via ABC system (n-C16:1, periplasm) | ATP [cytosol] + H2O [cytosol] + 1,2-dihexadec-9-enoyl-sn-glycerol 3-phosphate [cytosol] -> ADP [cytosol] + H+ [cytosol] + Phosphate [cytosol] + 1,2-dihexadec-9-enoyl-sn-glycerol 3-phosphate [periplasm] | several | - | WP_011889913.1 | -
Phosphatidylethanolamine transport via ABC system (n-C12:0, periplasm) | ATP [cytosol] + H2O [cytosol] + Phosphatidylethanolamine (didodecanoyl, n-C12:0) [cytosol] -> ADP [cytosol] + H+ [cytosol] + Phosphate [cytosol] + Phosphatidylethanolamine (didodecanoyl, n-C12:0) [periplasm] | several | - | WP_011889913.1 or WP_011890776.1 | -
Phosphatidylethanolamine transport via ABC system (n-C14:0, periplasm) | ATP [cytosol] + H2O [cytosol] + Phosphatidylethanolamine (ditetradecanoyl, n-C14:0) [cytosol] -> ADP [cytosol] + H+ [cytosol] + Phosphate [cytosol] + Phosphatidylethanolamine (ditetradecanoyl, n-C14:0) [periplasm] | several | - | WP_011889913.1 | -
Phosphatidylethanolamine transport via ABC system (n-C14:1, periplasm) | ATP [cytosol] + H2O [cytosol] + Phosphatidylethanolamine (ditetradec-7-enoyl, n-C14:1) [cytosol] -> ADP [cytosol] + H+ [cytosol] + Phosphate [cytosol] + Phosphatidylethanolamine (ditetradec-7-enoyl, n-C14:1) [periplasm] | several | - | WP_011889913.1 | -
Phosphatidylethanolamine transport via ABC system (n-C16:0, periplasm) | ATP [cytosol] + H2O [cytosol] + Phosphatidylethanolamine (dihexadecanoyl, n-C16:0) [cytosol] -> ADP [cytosol] + H+ [cytosol] + Phosphate [cytosol] + Phosphatidylethanolamine (dihexadecanoyl, n-C16:0) [periplasm] | several | - | WP_011889913.1 or WP_011890776.1 | -
Phosphatidylethanolamine transport via ABC system (n-C16:1, periplasm) | ATP [cytosol] + H2O [cytosol] + Phosphatidylethanolamine (dihexadec-9enoyl, n-C16:1) [cytosol] -> ADP [cytosol] + H+ [cytosol] + Phosphate [cytosol] + Phosphatidylethanolamine (dihexadec-9enoyl, n-C16:1) [periplasm] | several | - | WP_011889913.1 or WP_011890776.1 | -
Phosphatidylethanolamine transport via ABC system (n-C18:0, periplasm) | ATP [cytosol] + H2O [cytosol] + Phosphatidylethanolamine (dioctadecanoyl, n-C18:0) [cytosol] -> ADP [cytosol] + H+ [cytosol] + Phosphate [cytosol] + Phosphatidylethanolamine (dioctadecanoyl, n-C18:0) [periplasm] | several | - | WP_011889913.1 or WP_011890776.1 | -
Phosphatidylethanolamine transport via ABC system (n-C18:1, periplasm) | ATP [cytosol] + H2O [cytosol] + Phosphatidylethanolamine (dioctadec-11-enoyl, n-C18:1) [cytosol] -> ADP [cytosol] + H+ [cytosol] + Phosphate [cytosol] + Phosphatidylethanolamine (dioctadec-11-enoyl, n-C18:1) [periplasm] | several | - | WP_011889913.1 or WP_011890776.1 | -
Phosphatidylglycerol transport via ABC system (n-C12:0, periplasm) | ATP [cytosol] + H2O [cytosol] + Phosphatidylglycerol (didodecanoyl, n-C12:0) [cytosol] -> ADP [cytosol] + H+ [cytosol] + Phosphate [cytosol] + Phosphatidylglycerol (didodecanoyl, n-C12:0) [periplasm] | several | - | WP_011889913.1 | -
Phosphatidylglycerol transport via ABC system (n-C14:0, periplasm) | ATP [cytosol] + H2O [cytosol] + Phosphatidylglycerol (ditetradecanoyl, n-C14:0) [cytosol] -> ADP [cytosol] + H+ [cytosol] + Phosphate [cytosol] + Phosphatidylglycerol (ditetradecanoyl, n-C14:0) [periplasm] | several | - | WP_011889913.1 | -
Phosphatidylglycerol transport via ABC system (n-C14:1, periplasm) | ATP [cytosol] + H2O [cytosol] + Phosphatidylglycerol (ditetradec-7-enoyl, n-C14:1) [cytosol] -> ADP [cytosol] + H+ [cytosol] + Phosphate [cytosol] + Phosphatidylglycerol (ditetradec-7-enoyl, n-C14:1) [periplasm] | several | - | WP_011889913.1 | -
Phosphatidylglycerol transport via ABC system (n-C16:0, periplasm) | ATP [cytosol] + H2O [cytosol] + Phosphatidylglycerol (dihexadecanoyl, n-C16:0) [cytosol] -> ADP [cytosol] + H+ [cytosol] + Phosphate [cytosol] + Phosphatidylglycerol (dihexadecanoyl, n-C16:0) [periplasm] | several | - | WP_011889913.1 | -
Phosphatidylglycerol transport via ABC system (n-C16:1, periplasm) | ATP [cytosol] + H2O [cytosol] + Phosphatidylglycerol (dihexadec-9-enoyl, n-C16:1) [cytosol] -> ADP [cytosol] + H+ [cytosol] + Phosphate [cytosol] + Phosphatidylglycerol (dihexadec-9-enoyl, n-C16:1) [periplasm] | several | - | WP_011889913.1 | -
Phosphatidylglycerol transport via ABC system (n-C18:0, periplasm) | ATP [cytosol] + H2O [cytosol] + Phosphatidylglycerol (dioctadecanoyl, n-C18:0) [cytosol] -> ADP [cytosol] + H+ [cytosol] + Phosphate [cytosol] + Phosphatidylglycerol (dioctadecanoyl, n-C18:0) [periplasm] | several | - | WP_011889913.1 | -
Phosphatidylglycerol transport via ABC system (n-C18:1, periplasm) | ATP [cytosol] + H2O [cytosol] + Phosphatidylglycerol (dioctadec-11-enoyl, n-C18:1) [cytosol] -> ADP [cytosol] + H+ [cytosol] + Phosphate [cytosol] + Phosphatidylglycerol (dioctadec-11-enoyl, n-C18:1) [periplasm] | several | - | WP_011889913.1 | -
Phosphatidylglycerophosphate transport via ABC system (n-C12:0, periplasm) | ATP [cytosol] + H2O [cytosol] + Phosphatidylglycerophosphate (didodecanoyl, n-C12:0) [cytosol] -> ADP [cytosol] + H+ [cytosol] + Phosphate [cytosol] + Phosphatidylglycerophosphate (didodecanoyl, n-C12:0) [periplasm] | several | - | WP_011889913.1 or WP_011890776.1 | -
Phosphatidylglycerophosphate transport via ABC system (n-C14:0, periplasm) | ATP [cytosol] + H2O [cytosol] + Phosphatidylglycerophosphate (ditetradecanoyl, n-C14:0) [cytosol] -> ADP [cytosol] + H+ [cytosol] + Phosphate [cytosol] + Phosphatidylglycerophosphate (ditetradecanoyl, n-C14:0) [periplasm] | several | - | WP_011889913.1 | -
Phosphatidylglycerophosphate transport via ABC system (n-C14:1, periplasm) | ATP [cytosol] + H2O [cytosol] + Phosphatidylglycerophosphate (ditetradec-7-enoyl, n-C14:1) [cytosol] -> ADP [cytosol] + H+ [cytosol] + Phosphate [cytosol] + Phosphatidylglycerophosphate (ditetradec-7-enoyl, n-C14:1) [periplasm] | several | - | WP_011889913.1 | -
Phosphatidylglycerophosphate transport via ABC system (n-C16:0, periplasm) | ATP [cytosol] + H2O [cytosol] + Phosphatidylglycerophosphate (dihexadecanoyl, n-C16:0) [cytosol] -> ADP [cytosol] + H+ [cytosol] + Phosphate [cytosol] + Phosphatidylglycerophosphate (dihexadecanoyl, n-C16:0) [periplasm] | several | - | WP_011889913.1 or WP_011890776.1 | -
Phosphatidylglycerophosphate transport via ABC system (n-C16:1, periplasm) | ATP [cytosol] + H2O [cytosol] + Phosphatidylglycerophosphate (dihexadec-9-enoyl, n-C16:1) [cytosol] -> ADP [cytosol] + H+ [cytosol] + Phosphate [cytosol] + Phosphatidylglycerophosphate (dihexadec-9-enoyl, n-C16:1) [periplasm] | several | - | WP_011889913.1 or WP_011890776.1 | -
Phosphatidylglycerophosphate transport via ABC system (n-C18:0, periplasm) | ATP [cytosol] + H2O [cytosol] + Phosphatidylglycerophosphate (dioctadecanoyl, n-C18:0) [cytosol] -> ADP [cytosol] + H+ [cytosol] + Phosphate [cytosol] + Phosphatidylglycerophosphate (dioctadecanoyl, n-C18:0) [periplasm] | several | - | WP_011889913.1 or WP_011890776.1 | -
Phosphatidylglycerophosphate transport via ABC system (n-C18:1, periplasm) | ATP [cytosol] + H2O [cytosol] + Phosphatidylglycerophosphate (dioctadec-11-enoyl, n-C18:1) [cytosol] -> ADP [cytosol] + H+ [cytosol] + Phosphate [cytosol] + Phosphatidylglycerophosphate (dioctadec-11-enoyl, n-C18:1) [periplasm] | several | - | WP_011889913.1 or WP_011890776.1 | -
Protoheme transport via ABC system (periplasm) | ATP [cytosol] + H2O [cytosol] + Protoheme [cytosol] -> ADP [cytosol] + H+ [cytosol] + Phosphate [cytosol] + Protoheme [periplasm] | several | 3.6.3.41 | WP_011889272.1 and WP_011889474.1 and WP_011890458.1 | -
Phosphate transport in via three Na+ symporter (periplasm) | 3 Sodium [periplasm] + Phosphate [periplasm] -> 3 Sodium [cytosol] + Phosphate [cytosol] | several | - | WP_011890045.1 | -
Inorganic diphosphatase (one proton translocation) (periplasm) | H2O [cytosol] + Diphosphate [cytosol] -> 2 Phosphate [cytosol] + H+ [periplasm] | several | 3.6.1.1 | WP_011889998.1 | -
H+/Propionate symporter (periplasm) | H+ [periplasm] + Propionate (n-C3:0) [periplasm] -> H+ [cytosol] + Propionate (n-C3:0) [cytosol] | several | - | WP_011889792.1 | -
Na+/Propionate symporter (periplasm) | Sodium [periplasm] + Propionate (n-C3:0) [periplasm] -> Sodium [cytosol] + Propionate (n-C3:0) [cytosol] | several | - | WP_011889792.1 or WP_011890600.1 | -
L-proline reversible transport via proton symport (periplasm) | H+ [periplasm] + L-Proline [periplasm] <-> H+ [cytosol] + L-Proline [cytosol] | several | - | - | -
Na+/Proline-L symporter (periplasm) | Sodium [periplasm] + L-Proline [periplasm] -> Sodium [cytosol] + L-Proline [cytosol] | several | - | WP_011890600.1 | -
Pyruvate reversible transport via proton symport (periplasm) | H+ [periplasm] + Pyruvate [periplasm] <-> H+ [cytosol] + Pyruvate [cytosol] | several | - | WP_011889792.1 | -
Pyruvate transport via sodium symport | Sodium [periplasm] + Pyruvate [periplasm] -> Sodium [cytosol] + Pyruvate [cytosol] | several | - | WP_011889792.1 | -
D-ribose transport via ABC system (periplasm) | ATP [cytosol] + H2O [cytosol] + D-Ribose [periplasm] -> ADP [cytosol] + H+ [cytosol] + Phosphate [cytosol] + D-Ribose [cytosol] | several | 3.6.3.17 | WP_011890206.1 | -
Salmochelin S4 transport via ABC system periplasm | ATP [cytosol] + H2O [cytosol] + Salmochelin-S4 [cytosol] -> ADP [cytosol] + H+ [cytosol] + Phosphate [cytosol] + Salmochelin-S4 [periplasm] | several | - | WP_011889688.1 | -
Arsenate reversible transport via symport (periplasm) | H+ [periplasm] + Arsenate [periplasm] <-> Arsenate [cytosol] + H+ [cytosol] | several | - | - | -
Arsenate transporter via sodium antiport (periplasm) | Arsenate [cytosol] + Sodium [periplasm] -> Sodium [cytosol] + Arsenate [periplasm] | several | - | WP_011890720.1 | -

Genes: WP_011889792.1, WP_011890884.1, WP_011890720.1, WP_011890750.1, WP_041470199.1, WP_011889972.1, WP_011889973.1, WP_011890337.1, WP_011889913.1, WP_011889415.1, WP_011890776.1, WP_011889272.1, WP_011889474.1, WP_011890458.1, WP_011890045.1, WP_011889998.1, WP_011890600.1, WP_011890206.1, WP_011889688.1

Subsystem: Transport, Inner Membrane